Oryza sativa japonica: enzymatic reactions outside pathways, EC 3.7

Source: OryzaCyc

Reactions:
- 4-fumaryl-acetoacetate + H2O => fumarate + acetoacetate + H+ (EC 3.7.1.2; FUMARYLACETOACETASE-RXN)
   enzyme: fumarylacetoacetase, encoded by Os02g0196800
- (2Z,4E)-2-hydroxy-6-oxohexa-2,4-dienoate + H2O => (2Z)-2-hydroxypenta-2,4-dienoate + formate + H+ (EC 3.7.1.9; 3.7.1.9-RXN)
   enzyme: 2-hydroxymuconate-6-semialdehyde hydrolase, encoded by Os10g0532200, Os06g0132500, Os02g0706900, Os01g0168800
- (2Z,4E,7E)-2-hydroxy-6-oxonona-2,4,7-triene-1,9-dioate + H2O => (2Z)-2-hydroxypenta-2,4-dienoate + fumarate + H+ (EC 3.7.1.14; RXN-12070)
   enzyme: 2-hydroxy-6-oxonona-2,4-dienedioate hydrolase, encoded by Os10g0375700
- (2Z,4E)-2-hydroxy-6-oxonona-2,4-diene-1,9-dioate + H2O => (2Z)-2-hydroxypenta-2,4-dienoate + succinate + H+ (EC 3.7.1.14; MHPCHYDROL-RXN)
   enzyme: 2-hydroxy-6-oxonona-2,4-dienedioate hydrolase, encoded by Os10g0375700
